A KEGG organism pathway
Organism: Streptomyces hundungensis (Prokaryotes > Bacteria > Actinomycetota > Streptomyces)
Genes are placed on KEGG's reference pathway by orthology. The organism may not use every step.

Reactions:
- Chloroacetaldehyde => Chloroacetic acid. Chloroacetaldehyde + NAD+ + H2O <=> Chloroacetic acid + NADH + H+ (R05286, EC 1.2.1.3). Catalysed by aldehyde dehydrogenase (NAD+): aldA (DWB77_03006), yfmT (DWB77_03507), geoB (DWB77_05385), ald_3 (DWB77_06017), alkH (DWB77_06964).
- Chloroacetic acid => Glycolate. Chloroacetic acid + H2O <=> Glycolate + Hydrochloric acid (R05287, EC 3.8.1.3). Catalysed by haloacetate dehalogenase: fac-dex (DWB77_00873).
- trans-3-Chloro-2-propene-1-ol => trans-3-Chloroallyl aldehyde. trans-3-Chloro-2-propene-1-ol + NAD+ <=> trans-3-Chloroallyl aldehyde + NADH + H+ (R05233, EC 1.1.1.1). Catalysed by S-(hydroxymethyl)glutathione dehydrogenase / alcohol dehydrogenase: DWB77_05404, DWB77_06018; alcohol dehydrogenase, propanol-preferring: adhT (DWB77_06907).
- trans-3-Chloroallyl aldehyde => trans-3-Chloroacrylic acid. trans-3-Chloroallyl aldehyde + H2O <=> trans-3-Chloroacrylic acid + 2 H+ (R05237, EC 1.2.1.3). Catalysed by aldehyde dehydrogenase (NAD+): aldA, yfmT, geoB, ald_3, alkH.
- cis-3-Chloro-2-propene-1-ol => cis-3-Chloroallyl aldehyde. cis-3-Chloro-2-propene-1-ol + NAD+ <=> cis-3-Chloroallyl aldehyde + NADH + H+ (R05234, EC 1.1.1.1). Catalysed by S-(hydroxymethyl)glutathione dehydrogenase / alcohol dehydrogenase: DWB77_05404, DWB77_06018; alcohol dehydrogenase, propanol-preferring: adhT.
- cis-3-Chloroallyl aldehyde => cis-3-Chloroacrylic acid. cis-3-Chloroallyl aldehyde + H2O <=> cis-3-Chloroacrylic acid + 2 H+ (R05238, EC 1.2.1.3). Catalysed by aldehyde dehydrogenase (NAD+): aldA, yfmT, geoB, ald_3, alkH.

Name of this pathway: Chloroalkane and chloroalkene degradation - Streptomyces hundungensis
KEGG pathway shun00625
Class: Metabolism > Xenobiotics biodegradation and metabolism
